A KEGG organism pathway
Organism: Nitrospira tepida (Prokaryotes > Bacteria > Nitrospirota > Nitrospira)
Genes are placed on KEGG's reference pathway by orthology. The organism may not use every step.

Reaction sequence 1:
(1) GTP => Formamidopyrimidine nucleoside triphosphate. GTP + H2O <=> Formamidopyrimidine nucleoside triphosphate (R00428, EC 3.5.4.16). Catalysed by GTP cyclohydrolase IA: DNFV4_03674.
(2) Formamidopyrimidine nucleoside triphosphate => 2,5-Diaminopyrimidine nucleoside triphosphate. Formamidopyrimidine nucleoside triphosphate + H2O <=> 2,5-Diaminopyrimidine nucleoside triphosphate + Formate (R05046, EC 3.5.4.16). Catalysed by GTP cyclohydrolase IA: DNFV4_03674.
(3) 2,5-Diaminopyrimidine nucleoside triphosphate <=> 2,5-Diamino-6-(5'-triphosphoryl-3',4'-trihydroxy-2'-oxopentyl)-amino-4-oxopyrimidine (R05048, EC 3.5.4.16). Catalysed by GTP cyclohydrolase IA: DNFV4_03674.
(4) 2,5-Diamino-6-(5'-triphosphoryl-3',4'-trihydroxy-2'-oxopentyl)-amino-4-oxopyrimidine => 7,8-Dihydroneopterin 3'-triphosphate. 7,8-Dihydroneopterin 3'-triphosphate + H2O <=> 2,5-Diamino-6-(5'-triphosphoryl-3',4'-trihydroxy-2'-oxopentyl)-amino-4-oxopyrimidine (R04639, EC 3.5.4.16). Catalysed by GTP cyclohydrolase IA: DNFV4_03674.
(5) 7,8-Dihydroneopterin 3'-triphosphate => 6-Carboxy-5,6,7,8-tetrahydropterin. 7,8-Dihydroneopterin 3'-triphosphate + H2O <=> 6-Carboxy-5,6,7,8-tetrahydropterin + Acetaldehyde + Triphosphate (R09959, EC 4.1.2.50). Catalysed by 6-pyruvoyltetrahydropterin/6-carboxytetrahydropterin synthase: DNFV4_03675, DNFV4_03967.
(6) 6-Carboxy-5,6,7,8-tetrahydropterin => 7-Carboxy-7-carbaguanine. 6-Carboxy-5,6,7,8-tetrahydropterin <=> 7-Carboxy-7-carbaguanine + Ammonia (R10002, EC 4.3.99.3). Catalysed by 7-carboxy-7-deazaguanine synthase: DNFV4_00414.
(7) 7-Carboxy-7-carbaguanine => 7-Cyano-7-carbaguanine. 2 ATP + Ammonia + 7-Carboxy-7-carbaguanine <=> 2 AMP + 2 Diphosphate + 7-Cyano-7-carbaguanine (R09978, EC 6.3.4.20). Catalysed by 7-cyano-7-deazaguanine synthase: DNFV4_01602.
(8) 7-Cyano-7-carbaguanine => 7-Aminomethyl-7-carbaguanine. 7-Aminomethyl-7-carbaguanine + 2 NADP+ <=> 7-Cyano-7-carbaguanine + 2 NADPH + 2 H+ (R07605, EC 1.7.1.13). Catalysed by 7-cyano-7-deazaguanine reductase: DNFV4_01097.

Reaction sequence 2:
(1) GTP => (8S)-3',8-Cyclo-7,8-dihydroguanosine 5'-triphosphate. GTP + S-Adenosyl-L-methionine + Reduced acceptor <=> (8S)-3',8-Cyclo-7,8-dihydroguanosine 5'-triphosphate + 5'-Deoxyadenosine + L-Methionine + Acceptor (R09394, EC 4.1.99.22). Catalysed by GTP 3',8-cyclase: DNFV4_01935.
(2) (8S)-3',8-Cyclo-7,8-dihydroguanosine 5'-triphosphate => Precursor Z. (8S)-3',8-Cyclo-7,8-dihydroguanosine 5'-triphosphate + H2O <=> Precursor Z + Diphosphate (R11372, EC 4.6.1.17). Catalysed by cyclic pyranopterin monophosphate synthase: DNFV4_01933.
(3) Precursor Z => Molybdopterin. Precursor Z + 2 Thiocarboxy-[sulfur-carrier protein] <=> Molybdopterin + 2 Sulfur-carrier protein (R09395, EC 2.8.1.12). Catalysed by molybdopterin synthase catalytic subunit: DNFV4_01934.
(4) Molybdopterin => Adenylated molybdopterin. ATP + Molybdopterin <=> Diphosphate + Adenylated molybdopterin (R09726, EC 2.7.7.75). Catalysed by molybdopterin adenylyltransferase: DNFV4_02636, DNFV4_03062.
(5) Adenylated molybdopterin => Molybdoenzyme molybdenum cofactor. Adenylated molybdopterin + Molybdate <=> Molybdoenzyme molybdenum cofactor + AMP + H2O (R09735, EC 2.10.1.1). Catalysed by molybdopterin molybdotransferase: DNFV4_03390.

Reaction sequence 3 (genes listed for only part of it):
(1) GTP => Formamidopyrimidine nucleoside triphosphate. Reaction R00428 (DNFV4_03674), as in step 1 of reaction sequence 1.
(2) Formamidopyrimidine nucleoside triphosphate => 2,5-Diaminopyrimidine nucleoside triphosphate. Reaction R05046 (DNFV4_03674), as in step 2 of reaction sequence 1.
(3) 2,5-Diaminopyrimidine nucleoside triphosphate => 2,5-Diamino-6-(5'-triphosphoryl-3',4'-trihydroxy-2'-oxopentyl)-amino-4-oxopyrimidine. Reaction R05048 (DNFV4_03674), as in step 3 of reaction sequence 1.
(4) 2,5-Diamino-6-(5'-triphosphoryl-3',4'-trihydroxy-2'-oxopentyl)-amino-4-oxopyrimidine => 7,8-Dihydroneopterin 3'-triphosphate. Reaction R04639 (DNFV4_03674), as in step 4 of reaction sequence 1.
(5) 7,8-Dihydroneopterin 3'-triphosphate => Dihydroneopterin phosphate. Reaction R04638. No gene is listed for this step.
(6) Dihydroneopterin phosphate => 7,8-Dihydroneopterin. Reaction R04621. No gene is listed for this step.
  Alternative to steps 5-6: 7,8-Dihydroneopterin 3'-triphosphate => 7,8-Dihydroneopterin. 7,8-Dihydroneopterin 3'-triphosphate + 3 H2O <=> 7,8-Dihydroneopterin + 3 Orthophosphate (R04620, EC 3.1.3.1). Catalysed by alkaline phosphatase D: DNFV4_01345.
(7) 7,8-Dihydroneopterin => 6-(Hydroxymethyl)-7,8-dihydropterin. Reaction R03504. No gene is listed for this step.
(8) 6-(Hydroxymethyl)-7,8-dihydropterin => 6-Hydroxymethyl-7,8-dihydropterin diphosphate. ATP + 6-(Hydroxymethyl)-7,8-dihydropterin <=> AMP + 6-Hydroxymethyl-7,8-dihydropterin diphosphate (R03503, EC 2.7.6.3). Catalysed by 2-amino-4-hydroxy-6-hydroxymethyldihydropteridine diphosphokinase: DNFV4_00802.
(9) From the product of step 7: 6-(Hydroxymethyl)-7,8-dihydropterin => Dihydropteroate. 6-(Hydroxymethyl)-7,8-dihydropterin + 4-Aminobenzoate <=> Dihydropteroate + H2O (R03066, EC 2.5.1.15). Catalysed by dihydropteroate synthase: DNFV4_02676.
(10) From the product of step 8: 6-Hydroxymethyl-7,8-dihydropterin diphosphate => Dihydropteroate. 6-Hydroxymethyl-7,8-dihydropterin diphosphate + 4-Aminobenzoate <=> Diphosphate + Dihydropteroate (R03067, EC 2.5.1.15). Catalysed by dihydropteroate synthase: DNFV4_02676.
(11) Dihydropteroate => Dihydrofolate. ATP + Dihydropteroate + L-Glutamate <=> ADP + Orthophosphate + Dihydrofolate (R02237, EC 6.3.2.12, 6.3.2.17). Catalysed by dihydrofolate synthase / folylpolyglutamate synthase: DNFV4_01938, DNFV4_00264.
(12) Dihydrofolate <=> Tetrahydrofolate. Reaction R00936 or R00939. No gene is listed for this step.

Further reactions:
  GTP => 2,5-Diamino-6-(5-phospho-D-ribosylamino)pyrimidin-4(3H)-one. GTP + 4 H2O <=> Formate + 2,5-Diamino-6-(5-phospho-D-ribosylamino)pyrimidin-4(3H)-one + 2 Orthophosphate (R00425, EC 3.5.4.25). Catalysed by 3,4-dihydroxy 2-butanone 4-phosphate synthase / GTP cyclohydrolase II: DNFV4_01732.
  7,8-Dihydroneopterin 3'-triphosphate => 6-Pyruvoyltetrahydropterin. 7,8-Dihydroneopterin 3'-triphosphate <=> 6-Pyruvoyltetrahydropterin + Triphosphate (R04286, EC 4.2.3.12). Catalysed by 6-pyruvoyltetrahydropterin/6-carboxytetrahydropterin synthase: DNFV4_03675, DNFV4_03967.
  4-(beta-D-Ribofuranosyl)aniline 5'-phosphate + 6-Hydroxymethyl-7,8-dihydropterin diphosphate => N-[(7,8-Dihydropterin-6-yl)methyl]-4-(beta-D-ribofuranosyl)aniline 5'-phosphate. 6-Hydroxymethyl-7,8-dihydropterin diphosphate + 4-(beta-D-Ribofuranosyl)aniline 5'-phosphate <=> N-[(7,8-Dihydropterin-6-yl)methyl]-4-(beta-D-ribofuranosyl)aniline 5'-phosphate + Diphosphate (R10339, EC 2.5.1.105). Catalysed by 7,8-dihydropterin-6-yl-methyl-4-(beta-D-ribofuranosyl)aminobenzene 5'-phosphate synthase: DNFV4_00761, DNFV4_03765.
  Tetrahydrofolate <=> THF-L-glutamate. ATP + Tetrahydrofolate + L-Glutamate <=> ADP + Orthophosphate + THF-L-glutamate (R00942, EC 6.3.2.17). Catalysed by dihydrofolate synthase / folylpolyglutamate synthase: DNFV4_01938, DNFV4_00264.
  4a-Hydroxytetrahydrobiopterin => Dihydrobiopterin. 4a-Hydroxytetrahydrobiopterin <=> Dihydrobiopterin + H2O (R04734, EC 4.2.1.96). Catalysed by 4a-hydroxytetrahydrobiopterin dehydratase: DNFV4_00234.
  Chorismate => 4-Amino-4-deoxychorismate. Chorismate + 2 L-Glutamine + H2O <=> 4-Amino-4-deoxychorismate + 2 L-Glutamate + Ammonia (R12939, EC 2.6.1.123). Catalysed by 4-amino-4-deoxychorismate synthase (2-amino-4-deoxychorismate-forming) component I: DNFV4_03885.
  THF-polyglutamate <=> THF-polyglutamate. ATP + THF-polyglutamate(n) + L-Glutamate <=> ADP + Orthophosphate + THF-polyglutamate(n+1) (R04241, EC 6.3.2.17). Catalysed by dihydrofolate synthase / folylpolyglutamate synthase: DNFV4_01938, DNFV4_00264.

The pathway described above: Folate biosynthesis - Nitrospira tepida
KEGG pathway nti00790
Class: Metabolism > Metabolism of cofactors and vitamins

Modules complete in this genome:
  Molybdenum cofactor biosynthesis, GTP => molybdenum cofactor (M00880)
  PreQ1 biosynthesis, GTP => 7-Aminomethyl-7-deazaguanine (M00988)
